# Flagellar assembly - Oceanirhabdus sp. W0125-5
KEGG pathway ocw02040
Organism: Oceanirhabdus sp. W0125-5 (Prokaryotes > Bacteria > Clostridia > Oceanirhabdus)
The steps and any description are KEGG's general ones. This genome's genes are matched to them by orthology.
Only part of this genome's gene assignments is listed here.
Class: Cellular Processes > Cell motility

Genes
  flgB (OW730_17290): flagellar basal-body rod protein FlgB [K02387]
  flgC (OW730_17285): flagellar basal-body rod protein FlgC [K02388]
  flgK (OW730_17480): flagellar hook-associated protein 1 [K02396]
  flgL (OW730_17475): flagellar hook-associated protein 3 FlgL [K02397]
  flgM (OW730_17490): negative regulator of flagellin synthesis FlgM [K02398]
  flhA (OW730_17185): flagellar biosynthesis protein FlhA [K02400]
  fliD (OW730_17445): flagellar hook-associated protein 2 [K02407]
  fliE (OW730_17280): flagellar hook-basal body complex protein FliE [K02408]
  fliF (OW730_17275): flagellar M-ring protein FliF [K02409]
  fliG (OW730_17265): flagellar motor switch protein FliG [K02410]
  fliI (OW730_17255): flagellum-specific ATP synthase [K02412; EC 7.4.2.8]
  OW730_17250: flagellar FliJ family protein [K02413]
  fliM (OW730_17500): flagellar motor switch protein FliM [K02416]
  fliY (OW730_17495): flagellar motor switch protein FliN [K02417]
  fliP (OW730_17200): flagellar biosynthesis protein FliP [K02419]
  fliQ (OW730_17195): flagellar biosynthesis protein FliQ [K02420]
  fliS (OW730_17450): flagellar secretion chaperone FliS [K02422]
  OW730_17440: hypothetical protein [K02423]
  rpoD (OW730_18980): RNA polymerase primary sigma factor [K03086]
  rpoN (OW730_08630): RNA polymerase sigma-54 factor [K03092]
